# Arginine and proline metabolism - Cruoricaptor ignavus
KEGG pathway civ00330
Organism: Cruoricaptor ignavus (Prokaryotes > Bacteria > Bacteroidota > Cruoricaptor)
Derived from the reference map by orthology, which does not show that the pathway is active here.
Only part of this genome's gene assignments is listed here.
Class: Metabolism > Amino acid metabolism

## Proline metabolism (module M00972, complete in this genome)
Step 1: L-Ornithine <=> L-Glutamate 5-semialdehyde. L-Ornithine + 2-Oxoglutarate <=> L-Glutamate 5-semialdehyde + L-Glutamate (R00667, EC 2.6.1.13). Catalysed by ornithine--oxo-acid transaminase: rocD (IMZ16_08110).
Step 2: L-Glutamate 5-semialdehyde <=> (S)-1-Pyrroline-5-carboxylate. L-Glutamate 5-semialdehyde <=> (S)-1-Pyrroline-5-carboxylate + H2O (R03314). Non-enzymatic.
Step 3: (S)-1-Pyrroline-5-carboxylate <=> L-Proline. L-Proline + NAD+ <=> (S)-1-Pyrroline-5-carboxylate + NADH + H+ (R01248, EC 1.5.1.2). Catalysed by pyrroline-5-carboxylate reductase: proC (IMZ16_06305). Alternatively: L-Proline + NADP+ <=> (S)-1-Pyrroline-5-carboxylate + NADPH + H+ (R01251, EC 1.5.1.2). Catalysed by pyrroline-5-carboxylate reductase: proC.
Step 4: L-Proline => (S)-1-Pyrroline-5-carboxylate. L-Proline + Quinone <=> (S)-1-Pyrroline-5-carboxylate + Hydroquinone (R01253, EC 1.5.5.2). Catalysed by proline dehydrogenase: IMZ16_00580.

## Polyamine biosynthesis, arginine => agmatine => putrescine => spermidine (module M00133, partly present)
Step 1: L-Arginine => Agmatine. L-Arginine <=> Agmatine + CO2 (R00566, EC 4.1.1.19). Catalysed by arginine decarboxylase: IMZ16_03145.
Step 2: Agmatine => Putrescine. Agmatine + H2O <=> Putrescine + Urea (R01157, EC 3.5.3.11). Catalysed by agmatinase: speB (IMZ16_03120).
Step 3: New starting compound: S-Adenosyl-L-methionine => S-Adenosylmethioninamine. Reaction R00178.
Step 4: S-Adenosylmethioninamine + Putrescine => Spermidine. Reaction R01920.

## Further reactions
* L-Glutamate 5-semialdehyde => L-Glutamate. L-Glutamate 5-semialdehyde + NADP+ + H2O <=> L-Glutamate + NADPH + H+ (R13148, EC 1.2.1.88). Catalysed by 1-pyrroline-5-carboxylate dehydrogenase: pruA (IMZ16_00345).
* L-Glutamate 5-semialdehyde => L-Glutamate. L-Glutamate 5-semialdehyde + NAD+ + H2O <=> L-Glutamate + NADH + H+ (R00245, EC 1.2.1.88). Catalysed by 1-pyrroline-5-carboxylate dehydrogenase: pruA.
* (S)-1-Pyrroline-5-carboxylate => L-Glutamate. (S)-1-Pyrroline-5-carboxylate + NAD+ + 2 H2O <=> L-Glutamate + NADH + H+ (R00707, EC 1.2.1.88). Catalysed by 1-pyrroline-5-carboxylate dehydrogenase: pruA.
* L-1-Pyrroline-3-hydroxy-5-carboxylate => Hydroxyproline. Hydroxyproline + NAD+ <=> L-1-Pyrroline-3-hydroxy-5-carboxylate + NADH + H+ (R03291, EC 1.5.1.2). Catalysed by pyrroline-5-carboxylate reductase: proC.
* L-1-Pyrroline-3-hydroxy-5-carboxylate => Hydroxyproline. Hydroxyproline + NADP+ <=> L-1-Pyrroline-3-hydroxy-5-carboxylate + NADPH + H+ (R03293, EC 1.5.1.2). Catalysed by pyrroline-5-carboxylate reductase: proC.
* L-4-Hydroxyglutamate semialdehyde => L-erythro-4-Hydroxyglutamate. L-erythro-4-Hydroxyglutamate + NADH + H+ <=> L-4-Hydroxyglutamate semialdehyde + NAD+ + H2O (R05051, EC 1.2.1.88). Catalysed by 1-pyrroline-5-carboxylate dehydrogenase: pruA.
* L-erythro-4-Hydroxyglutamate => (4R)-4-Hydroxy-2-oxoglutarate. L-erythro-4-Hydroxyglutamate + 2-Oxoglutarate <=> (4R)-4-Hydroxy-2-oxoglutarate + L-Glutamate (R05052, EC 2.6.1.1). Catalysed by aspartate aminotransferase: IMZ16_04420.
* L-1-Pyrroline-3-hydroxy-5-carboxylate => L-erythro-4-Hydroxyglutamate. L-1-Pyrroline-3-hydroxy-5-carboxylate + NAD+ + 2 H2O <=> L-erythro-4-Hydroxyglutamate + NADH + H+ (R04444, EC 1.2.1.88). Catalysed by 1-pyrroline-5-carboxylate dehydrogenase: pruA.
* L-1-Pyrroline-3-hydroxy-5-carboxylate => L-erythro-4-Hydroxyglutamate. L-1-Pyrroline-3-hydroxy-5-carboxylate + NADP+ + 2 H2O <=> L-erythro-4-Hydroxyglutamate + NADPH + H+ (R04445, EC 1.2.1.88). Catalysed by 1-pyrroline-5-carboxylate dehydrogenase: pruA.

## Modules complete in this genome
* Proline degradation, proline => glutamate (M00970)
* Proline metabolism (M00972)
